A KEGG organism pathway
Organism: Uruburuella suis (Prokaryotes > Bacteria > Betaproteobacteria > Uruburuella)
Projected from a reference pathway through KEGG orthologs, so not all of it need apply to this organism.

Reaction sequence 1:
1. L-Glutamine => Carbamoyl phosphate. 2 ATP + L-Glutamine + HCO3- + H2O <=> 2 ADP + Orthophosphate + L-Glutamate + Carbamoyl phosphate (R00575, EC 6.3.5.5). Catalysed by carbamoyl-phosphate synthase large subunit: carB (LVJ78_01635); carbamoyl-phosphate synthase small subunit: carA (LVJ78_01610).
2. Carbamoyl phosphate => N-Carbamoyl-L-aspartate. Carbamoyl phosphate + L-Aspartate <=> Orthophosphate + N-Carbamoyl-L-aspartate (R01397, EC 2.1.3.2). Catalysed by aspartate carbamoyltransferase catalytic subunit: pyrB (LVJ78_11850); aspartate carbamoyltransferase regulatory subunit: pyrI (LVJ78_11855).
3. N-Carbamoyl-L-aspartate <=> (S)-Dihydroorotate. (S)-Dihydroorotate + H2O <=> N-Carbamoyl-L-aspartate (R01993, EC 3.5.2.3). Catalysed by dihydroorotase: pyrC (LVJ78_07225).
4. (S)-Dihydroorotate <=> Orotate. (S)-Dihydroorotate + Fumarate <=> Orotate + Succinate (R01867, EC 1.3.98.1). Catalysed by dihydroorotate dehydrogenase (fumarate): LVJ78_03140. Alternatively: (S)-Dihydroorotate + Quinone <=> Orotate + Hydroquinone (R01868, EC 1.3.5.2). Catalysed by dihydroorotate dehydrogenase: LVJ78_01500.
5. Orotate + 5-Phospho-alpha-D-ribose 1-diphosphate <=> Orotidine 5'-phosphate. Orotidine 5'-phosphate + Diphosphate <=> Orotate + 5-Phospho-alpha-D-ribose 1-diphosphate (R01870, EC 2.4.2.10). Catalysed by orotate phosphoribosyltransferase: pyrE (LVJ78_10815).
6. Orotidine 5'-phosphate => UMP. Orotidine 5'-phosphate <=> UMP + CO2 (R00965, EC 4.1.1.23). Catalysed by orotidine-5'-phosphate decarboxylase: pyrF (LVJ78_03705).

Reaction sequence 2:
1. UDP => dUDP. dUDP + Thioredoxin disulfide + H2O <=> Thioredoxin + UDP (R02018, EC 1.17.4.1). Catalysed by ribonucleoside-diphosphate reductase alpha chain: nrdA (LVJ78_06690); ribonucleoside-diphosphate reductase beta chain: nrdB (LVJ78_06685).
2. dUDP <=> dUTP. ATP + dUDP <=> ADP + dUTP (R02331, EC 2.7.4.6). Catalysed by nucleoside-diphosphate kinase: ndk (LVJ78_06735).
3. dUTP => dUMP. dUTP + H2O <=> dUMP + Diphosphate (R02100, EC 3.6.1.23). Catalysed by dUTP diphosphatase: dut (LVJ78_05920).
4. dUMP => dTMP. dUMP + 5,10-Methylenetetrahydrofolate <=> Dihydrofolate + dTMP (R02101, EC 2.1.1.45). Catalysed by thymidylate synthase: LVJ78_07565.
5. dTMP => dTDP. ATP + dTMP <=> ADP + dTDP (R02094, EC 2.7.4.9). Catalysed by dTMP kinase: tmk (LVJ78_07605).
6. dTDP <=> dTTP. ATP + dTDP <=> ADP + dTTP (R02093, EC 2.7.4.6). Catalysed by nucleoside-diphosphate kinase: ndk.

Reaction sequence 3:
1. UMP <=> UDP. ATP + UMP <=> ADP + UDP (R00158, EC 2.7.4.22). Catalysed by uridylate kinase: pyrH (LVJ78_01420).
2. UDP <=> UTP. ATP + UDP <=> ADP + UTP (R00156, EC 2.7.4.6). Catalysed by nucleoside-diphosphate kinase: ndk.
3. UTP => CTP. ATP + UTP + Ammonia <=> ADP + Orthophosphate + CTP (R00571, EC 6.3.4.2). Catalysed by CTP synthase: LVJ78_06365. Alternatively: ATP + UTP + L-Glutamine + H2O <=> ADP + Orthophosphate + CTP + L-Glutamate (R00573, EC 6.3.4.2). Catalysed by CTP synthase: LVJ78_06365.
4. CTP <=> CDP. ATP + CDP <=> ADP + CTP (R00570, EC 2.7.4.6). Catalysed by nucleoside-diphosphate kinase: ndk.

Reaction sequence 4:
1. ADP => dADP. dADP + Thioredoxin disulfide + H2O <=> Thioredoxin + ADP (R02017, EC 1.17.4.1). Catalysed by ribonucleoside-diphosphate reductase alpha chain: nrdA; ribonucleoside-diphosphate reductase beta chain: nrdB.
2. dADP => dATP. ATP + dADP <=> ADP + dATP (R01137, EC 2.7.4.6). Catalysed by nucleoside-diphosphate kinase: ndk.
3. New starting compound: GDP => dGDP. dGDP + Thioredoxin disulfide + H2O <=> GDP + Thioredoxin (R02019, EC 1.17.4.1). Catalysed by ribonucleoside-diphosphate reductase alpha chain: nrdA; ribonucleoside-diphosphate reductase beta chain: nrdB.
4. dGDP => dGTP. ATP + dGDP <=> ADP + dGTP (R01857, EC 2.7.4.6). Catalysed by nucleoside-diphosphate kinase: ndk.
5. New starting compound: CDP => dCDP. dCDP + Thioredoxin disulfide + H2O <=> Thioredoxin + CDP (R02024, EC 1.17.4.1). Catalysed by ribonucleoside-diphosphate reductase alpha chain: nrdA; ribonucleoside-diphosphate reductase beta chain: nrdB.
6. dCDP <=> dCTP. ATP + dCDP <=> ADP + dCTP (R02326, EC 2.7.4.6). Catalysed by nucleoside-diphosphate kinase: ndk.
7. New starting compound: UDP => dUDP. Reaction R02018 (nrdA, nrdB), as in step 1 of reaction sequence 2.
8. dUDP <=> dUTP. Reaction R02331 (ndk), as in step 2 of reaction sequence 2.

Further reactions:
  3-Oxopropanoate => 3-Hydroxypropanoate. 3-Hydroxypropanoate + NADP+ <=> 3-Oxopropanoate + NADPH + H+ (R09289, EC 1.1.1.-). Catalysed by 3-hydroxy acid dehydrogenase / malonic semialdehyde reductase: LVJ78_03065.
  Uracil => UMP. UMP + Diphosphate <=> Uracil + 5-Phospho-alpha-D-ribose 1-diphosphate (R00966, EC 2.4.2.9). Catalysed by uracil phosphoribosyltransferase: upp (LVJ78_06890).
  UMP => Uridine. UMP + H2O <=> Uridine + Orthophosphate (R00963, EC 3.1.3.5). Catalysed by 5'/3'-nucleotidase: surE (LVJ78_05950).
  Uridine => UMP. ATP + Uridine <=> ADP + UMP (R00964, EC 2.7.1.48). Catalysed by uridine kinase: udk (LVJ78_00370).
  Uridine => UMP. UTP + Uridine <=> UDP + UMP (R00967). Catalysed by uridine kinase: udk.
  Uridine => UMP. GTP + Uridine <=> GDP + UMP (R00968, EC 2.7.1.48). Catalysed by uridine kinase: udk.
  Uridine => UMP. ITP + Uridine <=> IDP + UMP (R00970). Catalysed by uridine kinase: udk.
  Uridine <=> Uracil. Uridine + Orthophosphate <=> Uracil + alpha-D-Ribose 1-phosphate (R01876, EC 2.4.2.2). Catalysed by purine/pyrimidine-nucleoside phosphorylase: LVJ78_08175.
  Uridine => UMP. dGTP + Uridine <=> dGDP + UMP (R01880). Catalysed by uridine kinase: udk.
  Uridine => UMP. dTTP + Uridine <=> dTDP + UMP (R02097). Catalysed by uridine kinase: udk.
  Uridine => UMP. dCTP + Uridine <=> dCDP + UMP (R02327). Catalysed by uridine kinase: udk.
  Uridine => UMP. dUTP + Uridine <=> dUDP + UMP (R02332). Catalysed by uridine kinase: udk.
  dUMP => dUDP. ATP + dUMP <=> ADP + dUDP (R02098, EC 2.7.4.9). Catalysed by dTMP kinase: tmk.
  dUMP => Deoxyuridine. dUMP + H2O <=> Deoxyuridine + Orthophosphate (R02102, EC 3.1.3.5). Catalysed by 5'/3'-nucleotidase: surE.
  dTMP => Thymidine. dTMP + H2O <=> Thymidine + Orthophosphate (R01569, EC 3.1.3.5). Catalysed by 5'/3'-nucleotidase: surE.
  Thymidine <=> Thymine + 2-Deoxy-D-ribose 1-phosphate. Thymidine + Orthophosphate <=> Thymine + 2-Deoxy-D-ribose 1-phosphate (R01570, EC 2.4.2.2). Catalysed by purine/pyrimidine-nucleoside phosphorylase: LVJ78_08175.
  dTTP => dTMP. dTTP + H2O <=> dTMP + Diphosphate (R11323, EC 3.6.1.-). Catalysed by nucleoside triphosphate pyrophosphatase: LVJ78_03210.
  UTP => UMP. UTP + H2O <=> UMP + Diphosphate (R00662, EC 3.6.1.-). Catalysed by nucleoside triphosphate pyrophosphatase: LVJ78_03210.
  UTP => dUTP. UTP + Formate <=> dUTP + CO2 + H2O (R11635, EC 1.1.98.6). Catalysed by ribonucleoside-triphosphate reductase (formate): nrdD (LVJ78_11035).
  CTP => CMP. CTP + H2O <=> CMP + Diphosphate (R00515, EC 3.6.1.-). Catalysed by nucleoside triphosphate pyrophosphatase: LVJ78_03210.
  Cytosine <=> Cytidine. Cytidine + Orthophosphate <=> Cytosine + alpha-D-Ribose 1-phosphate (R02296, EC 2.4.2.2). Catalysed by purine/pyrimidine-nucleoside phosphorylase: LVJ78_08175.
  Cytidine => CMP. ATP + Cytidine <=> ADP + CMP (R00513, EC 2.7.1.48). Catalysed by uridine kinase: udk.
  CMP => Cytidine. CMP + H2O <=> Cytidine + Orthophosphate (R00511, EC 3.1.3.5). Catalysed by 5'/3'-nucleotidase: surE.
  Cytidine => CMP. UTP + Cytidine <=> UDP + CMP (R00516). Catalysed by uridine kinase: udk.
  CMP <=> CDP. ATP + CMP <=> ADP + CDP (R00512, EC 2.7.4.25). Catalysed by CMP/dCMP kinase: cmk (LVJ78_06755).
  dCMP => Deoxycytidine. dCMP + H2O <=> Deoxycytidine + Orthophosphate (R01664, EC 3.1.3.5). Catalysed by 5'/3'-nucleotidase: surE.
  dCMP <=> dCDP. ATP + dCMP <=> ADP + dCDP (R01665, EC 2.7.4.25). Catalysed by CMP/dCMP kinase: cmk.
  2'-Deoxy-5-hydroxymethylcytidine-5'-diphosphate => 2'-Deoxy-5-hydroxymethylcytidine-5'-triphosphate. 2'-Deoxy-5-hydroxymethylcytidine-5'-diphosphate + ATP <=> 2'-Deoxy-5-hydroxymethylcytidine-5'-triphosphate + ADP (R00139, EC 2.7.4.6). Catalysed by nucleoside-diphosphate kinase: ndk.
  dCTP => dUTP. dCTP + H2O <=> dUTP + Ammonia (R02325, EC 3.5.4.13). Catalysed by dCTP deaminase: dcd (LVJ78_08050).
  Cytidine => CMP. GTP + Cytidine <=> GDP + CMP (R00517, EC 2.7.1.48). Catalysed by uridine kinase: udk.
  Cytidine => CMP. dATP + Cytidine <=> dADP + CMP (R01548). Catalysed by uridine kinase: udk.
  Cytidine => CMP. dGTP + Cytidine <=> dGDP + CMP (R02091). Catalysed by uridine kinase: udk.
  Cytidine => CMP. dCTP + Cytidine <=> dCDP + CMP (R02371). Catalysed by uridine kinase: udk.
  Cytidine => CMP. dUTP + Cytidine <=> dUDP + CMP (R02372). Catalysed by uridine kinase: udk.
  CTP => dCTP. CTP + Formate <=> dCTP + CO2 + H2O (R11636, EC 1.1.98.6). Catalysed by ribonucleoside-triphosphate reductase (formate): nrdD.
  3'-UMP => Uridine. 3'-UMP + H2O <=> Uridine + Orthophosphate (R01877, EC 3.1.3.6). Catalysed by 5'/3'-nucleotidase: surE.
  3'-CMP => Cytidine. 3'-CMP + H2O <=> Cytidine + Orthophosphate (R02370, EC 3.1.3.6). Catalysed by 5'/3'-nucleotidase: surE.

Compounds on the reference map, across all species:
UDP; DNA; RNA; CMP; CTP; L-Glutamine; UTP; Urea; beta-Alanine; UMP; Uracil; CDP; 5-Phospho-alpha-D-ribose 1-diphosphate; Carbamoyl phosphate; Thymine; Thymidine; 3-Oxopropanoate; dCMP; Orotate; Uridine; (S)-Dihydroorotate; dTDP; dTMP; dUMP; Cytosine; Malonate; 5,6-Dihydrouracil; N-Carbamoyl-L-aspartate; dCTP; dTTP; dUTP; Cytidine; Deoxyuridine; 2-Deoxy-D-ribose 1-phosphate; dCDP; Barbiturate; Deoxycytidine; 3',5'-Cyclic CMP; 3-Hydroxypropanoate; Orotidine 5'-phosphate; Pseudouridine 5'-phosphate; (R)-3-Amino-2-methylpropanoate; dUDP; 3'-UMP; Carbamate; Pseudouridine; Methylmalonate; 2',3'-Cyclic CMP; 2',3'-Cyclic UMP; 5-Methylcytosine; 3-Ureidopropionate; 5-Hydroxymethyldeoxycytidylate; 5-Methylbarbiturate; 3'-CMP; P1,P4-Bis(5'-uridyl) tetraphosphate; 2'-Deoxy-5-hydroxymethylcytidine-5'-diphosphate; 2'-Deoxy-5-hydroxymethylcytidine-5'-triphosphate; 3-Oxo-3-ureidopropanoate; (Z)-3-Ureidoacrylate peracid; (Z)-3-Peroxyaminoacrylate; Aminoacrylate; Ureidoacrylate; 3-Oxo-3-ureidoisobutyrate; (R)-5,6-Dihydrothymine; (R)-3-Ureidoisobutyrate; 3',5'-Cyclic UMP

The pathway described above: Pyrimidine metabolism - Uruburuella suis
KEGG pathway usu00240
Class: Metabolism > Nucleotide metabolism

Modules complete in this genome:
  De novo pyrimidine biosynthesis, glutamine (+ PRPP) => UMP (M00051)
  Pyrimidine ribonucleotide biosynthesis, UMP => UDP/UTP,CDP/CTP (M00052)
  Deoxyribonucleotide biosynthesis, ADP/GDP/CDP/UDP => dATP/dGTP/dCTP/dUTP (M00053)
  Pyrimidine deoxyribonucleotide biosynthesis, UDP => dTTP (M00938)

Related pathways:
  Pentose phosphate pathway; Arginine biosynthesis; Alanine, aspartate and glutamate metabolism; Valine, leucine and isoleucine degradation; beta-Alanine metabolism
